A KEGG organism pathway
Organism: Pseudomonas stagnisoli (Prokaryotes > Bacteria > other Gammaproteobacteria > Pseudomonas)
Derived from the reference map by orthology, which does not show that the pathway is active here.
Only part of this genome's gene assignments is listed here.

Reactions:
* D-Glutamine => D-Glutamate. D-Glutamine + H2O <=> D-Glutamate + Ammonia (R01579, EC 3.5.1.2). Catalysed by glutaminase: glsB (ACOAPY_01325).
* LL-2,6-Diaminoheptanedioate <=> meso-2,6-Diaminoheptanedioate (R02735, EC 5.1.1.7). Catalysed by diaminopimelate epimerase: dapF (ACOAPY_02070).

This pathway is D-Amino acid metabolism - Pseudomonas stagnisoli.
KEGG pathway pstp00470
Class: Metabolism > Metabolism of other amino acids
